Viral myocarditis - Ailuropoda melanoleuca (giant panda)
KEGG pathway aml05416
Organism: Ailuropoda melanoleuca (giant panda) (Eukaryotes > Animals > Mammals > Carnivora)
Genes are placed on KEGG's reference pathway by orthology. The organism may not use every step.
Class: Human Diseases > Cardiovascular disease

Interactions and regulation (reference wiring, genes placed by orthology)
  Key: -> activation, -| inhibition, => induced expression, =| repressed expression, --- binding, -+- dissociation, ..> indirect effect, -/- lost interaction, ... state change.
  LAMA1/LAMA2 --- DAG1
  DAG1 --- DAG1
  DAG1 --- DMD (missing interaction)
  DAG1 --- the complex of SGCD + SGCG/SGCZ + SGCB + SGCA/SGCE
  DMD --- ACTG1 group (ACTG1, 100481739 [ACTB_G1], 117800125 [ACTB_G1], 117800181 [ACTB_G1], 117800361 [ACTB_G1], 117800408 [ACTB_G1]) (missing interaction)
  100463634 [MHC2] group (100463634 [MHC2], 100463773 [MHC2], 100464025 [MHC2], 100464279 [MHC2], 100464393 [MHC2], 100464636 [MHC2], 100464780 [MHC2], 100477284 [MHC2], 100478290 [MHC2], 100478546 [MHC2], 100484974 [MHC2]) -> 100478379 [TRAV]/105234922 [TRAV]/100477837 [TRBV]
  CD55 -> FYN; ABL1/ABL2 (indirect effect)
  FYN -> CAV1 (phosphorylation)
  ABL1/ABL2 -> RAC1/RAC2/RAC3
  SSPN --- the complex of SGCD + SGCG/SGCZ + SGCB + SGCA/SGCE
  CAV3 --- NOS1
  NOS1 --- the complex of SNTA1/SNTB2/SNTB1 + DTNA + DMD
  CD40LG -> CD40
  100465524 [MHC1] group (100465524 [MHC1], 100466374 [MHC1], AIME-128, AIME-152, AIME-1906, 105241843 [MHC1], 109488766 [MHC1]) -> 100478379 [TRAV]/105234922 [TRAV]/100477837 [TRBV]
  CD80/CD86 -> CD28
  ICAM1 -> ITGAL/ITGB2
  CASP8 -> BID
  BID -> CYCS/100478150 [CYC]/105241648 [CYC] (indirect effect)
  CYCS/100478150 [CYC]/105241648 [CYC] -> CASP9
  CASP9 -> CASP3

Genes
  CASP3 (100469056): caspase-3-like [K02187; EC 3.4.22.56]
  CD40 (100476345): tumor necrosis factor receptor superfamily member 5-like [K03160]
  CD40LG (100467917): CD40 ligand-like [K03161]
  EIF4G3 (100465360): eukaryotic translation initiation factor 4 gamma, 3 [K03260]
  EIF4G1 (100470670): eukaryotic translation initiation factor 4 gamma, 1 [K03260]
  EIF4G2 (100478604): eukaryotic translation initiation factor 4 gamma 2-like [K03260]
  CD55 (100482968): uncharacterized LOC100482968 [K04006]
  RAC1 (100465648): ras-related C3 botulinum toxin substrate 1 [K04392]
  CASP8 (100472842): caspase 8, apoptosis-related cysteine peptidase [K04398; EC 3.4.22.61]
  CASP9 (100483760): caspase-9-like [K04399; EC 3.4.22.62]
  CCND1 (100469787): g1/S-specific cyclin-D1-like [K04503]
  BID (100465439): BH3-interacting domain death agonist-like [K04726]
  CD80 (100480227): t-lymphocyte activation antigen CD80-like [K05412]
  CD86 (100483382): t-lymphocyte activation antigen CD86-like [K05413]
  LAMA1 (100465830): laminin, alpha 1 [K05637]
  LAMA2 (100484712): laminin, alpha 2 [K05637]
  ACTG1 (100466132): actin [K05692]
  100481739: actin [K05692]
  117800125: actin, cytoplasmic 1 [K05692]
  117800181: actin, cytoplasmic type 5 isoform X1 [K05692]
  117800361: actin, cytoplasmic 1-like [K05692]
  117800408: actin, cytoplasmic 1 [K05692]
  FYN (100470931): tyrosine-protein kinase Fyn-like [K05703; EC 2.7.10.2]
  ITGAL (100464009): integrin, alpha L (antigen CD11A (p180), lymphocyte function-associated antigen 1; alpha polypeptide) [K05718]
  DAG1 (100475723): dystroglycan-like [K06265]
  CAV1 (100480993): caveolin-1-like [K06278]
  ITGB2 (100484264): integrin beta-2-like [K06464]
  CD28 (100477902): t-cell-specific surface glycoprotein CD28-like [K06470]
  ICAM1 (100476475): intercellular adhesion molecule 1-like [K06490]
  ABL1 (100466468): c-abl oncogene 1, non-receptor tyrosine kinase [K06619; EC 2.7.10.2]
  100465524: LOW QUALITY PROTEIN: patr class I histocompatibility antigen, CH28 alpha chain-like [K06751]
  100466374: class I histocompatibility antigen [K06751]
  AIME-128 (100470568): DLA class I histocompatibility antigen, A9/A9 alpha chain [K06751]
  AIME-152 (100476691): class I histocompatibility antigen, Aime-152 [K06751]
  AIME-1906 (100483904): class I histocompatibility antigen [K06751]
  105241843: LOW QUALITY PROTEIN: class I histocompatibility antigen, Gogo-B*0102 alpha chain [K06751]
  109488766: saoe class I histocompatibility antigen, A alpha chain-like [K06751]
  100463634: LOW QUALITY PROTEIN: HLA class II histocompatibility antigen, DP beta 1 chain [K06752]
  100463773: SLA class II histocompatibility antigen [K06752]
  100464025: LOW QUALITY PROTEIN: SLA class II histocompatibility antigen, DQ haplotype C alpha chain [K06752]
  100464279: HLA class II histocompatibility antigen [K06752]
  100464393: HLA class II histocompatibility antigen [K06752]
  100464636: HLA class II histocompatibility antigen [K06752]
  100464780: DLA class II histocompatibility antigen [K06752]
  100477284: HLA class II histocompatibility antigen [K06752]
  100478290: HLA class II histocompatibility antigen [K06752]
  100478546: DLA class II histocompatibility antigen, DR-1 beta chain-like [K06752]
  100484974: HLA class II histocompatibility antigen [K06752]
  CXADR (100467395): coxsackievirus and adenovirus receptor [K06788]
  PRF1 (100473675): perforin 1 (pore forming protein) [K07818]
  RAC2 (100469737): ras-related C3 botulinum toxin substrate 2-like [K07860]
  RAC3 (100468971): ras-related C3 botulinum toxin substrate 3-like [K07861]
  CYCS (100472074): cytochrome c-like [K08738]
  100478150: cytochrome c [K08738]
  105241648: cytochrome c [K08738]
  ABL2 (100463896): v-abl Abelson murine leukemia viral oncogene homolog 2 [K08887; EC 2.7.10.2]
  DMD (100484758): dystrophin isoform X11 [K10366]
  100478379: uncharacterized LOC100478379 [K10784]
  105234922: M1-specific T cell receptor alpha chain isoform X1 [K10784]
  100477837: t-cell receptor beta chain T17T-22-like [K10785]
  SGCD (100475193): delta-sarcoglycan isoform X1 [K12563]
  SGCG (100466169): gamma-sarcoglycan isoform X1 [K12564]
  SGCA (100476488): alpha-sarcoglycan isoform X1 [K12565]
  SGCB (100477567): beta-sarcoglycan [K12566]
  CAV3 (100473119): caveolin-3-like [K12959]
  NOS1 (100468087): nitric oxide synthase 1 (neuronal) [K13240; EC 1.14.13.39]
  100469933: myosin-7-like [K17751]
  MYH6 (100470185): myosin-6-like [K17751]
  SSPN (100479654): sarcospan isoform X1 [K22194]
  SNTA1 (100472670): alpha-1-syntrophin isoform X1 [K24063]
  SNTB2 (100474561): beta-2-syntrophin [K24064]
  SNTB1 (105240357): beta-1-syntrophin [K24064]
  DTNA (100467566): dystrobrevin alpha isoform X19 [K26998]
  SGCE (100474630): epsilon-sarcoglycan isoform X3 [K27061]
  SGCZ (100472010): zeta-sarcoglycan [K27062]
